Protein biosynthesis > translation initiation > Pre-Initiation Complex (PIC) module
Calamus simplicifolius, MapMan bin assignment (PLAZA 5.0)

Identifier: 17.4.1
Parent bin: Protein biosynthesis > translation initiation
Child terms with annotated genes: Protein biosynthesis > translation initiation > Pre-Initiation Complex (PIC) module > eIF1 PIC assembly factor activity (10); Protein biosynthesis > translation initiation > Pre-Initiation Complex (PIC) module > eIF2 Met-tRNA binding factor activity (25); Protein biosynthesis > translation initiation > Pre-Initiation Complex (PIC) module > eIF3 mRNA-to-PIC binding complex (25)

Protein biosynthesis > translation initiation > Pre-Initiation Complex (PIC) module > eIF1 PIC assembly factor activity (10):
CALSI_Maker00029618, CALSI_Maker00024303, CALSI_Maker00042202, CALSI_Maker00028761, CALSI_Maker00022928, CALSI_Maker00005355, CALSI_Maker00038500, CALSI_Maker00035399, CALSI_Maker00003766, CALSI_Maker00026309

Protein biosynthesis > translation initiation > Pre-Initiation Complex (PIC) module > eIF2 Met-tRNA binding factor activity (25):
CALSI_Maker00002507, CALSI_Maker00048048, CALSI_Maker00007545, CALSI_Maker00045183, CALSI_Maker00042088, CALSI_Maker00049055, CALSI_Maker00000595, CALSI_Maker00005874, CALSI_Maker00003753, CALSI_Maker00037915, CALSI_Maker00029370, CALSI_Maker00031406, CALSI_Maker00004911, CALSI_Maker00035129, CALSI_Maker00018995, CALSI_Maker00028939, CALSI_Maker00004568, CALSI_Maker00016046, CALSI_Maker00022737, CALSI_Maker00047929, CALSI_Maker00021482, CALSI_Maker00030772, CALSI_Maker00021669, CALSI_Maker00041879, CALSI_Maker00021698

Protein biosynthesis > translation initiation > Pre-Initiation Complex (PIC) module > eIF3 mRNA-to-PIC binding complex (25):
CALSI_Maker00000688, CALSI_Maker00004001, CALSI_Maker00004129, CALSI_Maker00008135, CALSI_Maker00014952, CALSI_Maker00015833, CALSI_Maker00018814, CALSI_Maker00018819, CALSI_Maker00021952, CALSI_Maker00021953, CALSI_Maker00023539, CALSI_Maker00024305, CALSI_Maker00024842, CALSI_Maker00028357, CALSI_Maker00029746, CALSI_Maker00031564, CALSI_Maker00031786, CALSI_Maker00033850, CALSI_Maker00036788, CALSI_Maker00036878, CALSI_Maker00044149, CALSI_Maker00046276, CALSI_Maker00047730, CALSI_Maker00047993, CALSI_Maker00048905
